A KEGG organism pathway
Organism: Priestia filamentosa (Prokaryotes > Bacteria > Bacilli > Priestia)
The steps and any description are KEGG's general ones. This genome's genes are matched to them by orthology.

Interactions and regulation (reference wiring, genes placed by orthology)
  Key: -> activation, -| inhibition, => induced expression, =| repressed expression, --- binding, -+- dissociation, ..> indirect effect, -/- lost interaction, ... state change.
  BEH_20380 [iscS]/BEH_20525 [iscS]/BEH_21300 [iscS] -> BEH_12765 [tusA]/BEH_25445 [tusA]
  BEH_05565 [moaD] -> BEH_05560 [MOCS2B]
  BEH_20380 [iscS]/BEH_20525 [iscS]/BEH_21300 [iscS] -> BEH_21295 [thiI]
  BEH_21295 [thiI] --- BEH_03355 [thiF]
  BEH_03345 [thiS] -> BEH_03355 [thiF]

Genes
  BEH_20380: cysteine desulfurase NifS [K04487; EC 2.8.1.7]
  BEH_20525: hypothetical protein [K04487; EC 2.8.1.7]
  BEH_21300: cysteine desulfurase [K04487; EC 2.8.1.7]
  BEH_12765: hypothetical protein [K04085; EC 2.8.1.-]
  BEH_25445: hypothetical protein [K04085; EC 2.8.1.-]
  BEH_20375: tRNA 2-thiouridine(34) synthase MnmA [K00566; EC 2.8.1.13]
  BEH_05560: molybdenum cofactor biosynthesis protein MoaE [K03635; EC 2.8.1.12]
  BEH_19710: cyclic pyranopterin phosphate synthase [K03639; EC 4.1.99.22]
  BEH_05565: molybdopterin converting factor subunit 1 [K03636]
  BEH_01595: molybdenum cofactor biosynthesis protein C [K03637; EC 4.6.1.17]
  BEH_21240: molybdenum cofactor biosynthesis protein [K03638; EC 2.7.7.75]
  BEH_21295: tRNA 4-thiouridine(8) synthase ThiI [K03151; EC 2.8.1.4]
  BEH_03345: thiamine biosynthesis protein ThiS [K03154]
  BEH_03355: thiamine biosynthesis protein MoeB [K03148; EC 2.7.7.73]

This pathway is Sulfur relay system - Priestia filamentosa.
KEGG pathway beo04122
Class: Genetic Information Processing > Folding, sorting and degradation
